1-deoxy-D-xylulose 5-phosphate biosynthesis in Agromyces ramosus

Class: Metabolic intermediate biosynthesis. Proteins placed by automatic annotation (unreviewed entries).

Sub-pathway: 1-deoxy-D-xylulose 5-phosphate from D-glyceraldehyde 3-phosphate and pyruvate
Step 1 of 1: 1-deoxy-D-xylulose-5-phosphate synthase (EC 2.2.1.7). Genes: dxs (EV187_1846, A0A4Q7MDV5)
  D-glyceraldehyde 3-phosphate + pyruvate + H(+) = 1-deoxy-D-xylulose 5-phosphate + CO2 [RHEA:12605]
